Benzoate degradation - Sporosarcina sp. P33
KEGG pathway spor00362
Organism: Sporosarcina sp. P33 (Prokaryotes > Bacteria > Bacilli > Sporosarcina)
The steps and any description are KEGG's general ones. This genome's genes are matched to them by orthology.
Class: Metabolism > Xenobiotics biodegradation and metabolism

[Reactions]
- Catechol => 2-Hydroxymuconate semialdehyde. Catechol + Oxygen <=> 2-Hydroxymuconate semialdehyde (R00816, EC 1.13.11.2). Catalysed by catechol 2,3-dioxygenase: SporoP33_03085.
- 2-Hydroxymuconate <=> gamma-Oxalocrotonate (R03966, EC 5.3.2.6). Catalysed by 4-oxalocrotonate tautomerase: SporoP33_11240.
- 3-Oxoadipyl-CoA => Succinyl-CoA + Acetyl-CoA. Succinyl-CoA + Acetyl-CoA <=> CoA + 3-Oxoadipyl-CoA (R00829, EC 2.3.1.16). Catalysed by acetyl-CoA acyltransferase: SporoP33_03960.
- 2-Carboxy-2,5-dihydro-5-oxofuran-2-acetate <=> 2-Oxo-2,3-dihydrofuran-5-acetate. 2-Carboxy-2,5-dihydro-5-oxofuran-2-acetate <=> 2-Oxo-2,3-dihydrofuran-5-acetate + CO2 (R03470, EC 4.1.1.44). Catalysed by 4-carboxymuconolactone decarboxylase: SporoP33_02415, SporoP33_06660.
- Parapyruvate => Pyruvate. Parapyruvate <=> 2 Pyruvate (R00008, EC 4.1.3.17). Catalysed by 4-hydroxy-4-methyl-2-oxoglutarate aldolase: SporoP33_10665.
- 3-Hydroxypimeloyl-CoA => 3-Oxopimeloyl-CoA. 3-Hydroxypimeloyl-CoA + NAD+ <=> 3-Oxopimeloyl-CoA + NADH + H+ (R05305, EC 1.1.1.35). Catalysed by 3-hydroxyacyl-CoA dehydrogenase: SporoP33_03965.
- 3-Oxopimeloyl-CoA => Glutaryl-CoA. 3-Oxopimeloyl-CoA + CoA <=> Glutaryl-CoA + Acetyl-CoA (R05586, EC 2.3.1.16). Catalysed by acetyl-CoA acyltransferase: SporoP33_03960.
- Crotonoyl-CoA => (S)-3-Hydroxybutanoyl-CoA. (S)-3-Hydroxybutanoyl-CoA <=> Crotonoyl-CoA + H2O (R03026, EC 4.2.1.17). Catalysed by enoyl-CoA hydratase: SporoP33_01925, SporoP33_05805.
- (S)-3-Hydroxybutanoyl-CoA => Acetoacetyl-CoA. (S)-3-Hydroxybutanoyl-CoA + NADP+ <=> Acetoacetyl-CoA + NADPH + H+ (R01976, EC 1.1.1.157). Catalysed by 3-hydroxybutyryl-CoA dehydrogenase: SporoP33_11370.
- Acetoacetyl-CoA => Acetyl-CoA. 2 Acetyl-CoA <=> CoA + Acetoacetyl-CoA (R00238, EC 2.3.1.16, 2.3.1.9). Catalysed by acetyl-CoA C-acetyltransferase: SporoP33_11365; acetyl-CoA acyltransferase: SporoP33_03960.
- Glutaryl-CoA => Glutaconyl-1-CoA. Glutaryl-CoA + Acceptor <=> Glutaconyl-1-CoA + Reduced acceptor (R05579, EC 1.3.99.32). Catalysed by glutaryl-CoA dehydrogenase (non-decarboxylating): SporoP33_11030.
- 4-Carboxy-4-hydroxy-2-oxoadipate <=> Oxaloacetate + Pyruvate (R00350, EC 4.1.3.17). Catalysed by 4-hydroxy-4-methyl-2-oxoglutarate aldolase: SporoP33_10665.
- 3-Sulfocatechol => 2-Hydroxymuconate. 3-Sulfocatechol + Oxygen + H2O <=> 2-Hydroxymuconate + Sulfite (R07795, EC 1.13.11.2). Catalysed by catechol 2,3-dioxygenase: SporoP33_03085.
